UMP biosynthesis via de novo pathway in Botrytis elliptica

Class: Pyrimidine metabolism. Proteins placed by automatic annotation (unreviewed entries).

Sub-pathway: (S)-dihydroorotate from bicarbonate
Step 2 of 3: aspartate carbamoyltransferase (EC 2.1.3.2); carbamoyl-phosphate synthase (glutamine-hydrolyzing) (EC 6.3.5.5); carbamoyl-phosphate synthase (ammonia) (EC 6.3.4.16); glutaminase (EC 3.5.1.2). Genes: BELL_0763g00010 (A0A4Z1JKU1)
  carbamoyl phosphate + L-aspartate = N-carbamoyl-L-aspartate + phosphate + H(+) [RHEA:20013]
  hydrogencarbonate + L-glutamine + 2 ATP + H2O = carbamoyl phosphate + L-glutamate + 2 ADP + phosphate + 2 H(+) [RHEA:18633]
  hydrogencarbonate + NH4(+) + 2 ATP = carbamoyl phosphate + 2 ADP + phosphate + 2 H(+) [RHEA:18029]
  L-glutamine + H2O = L-glutamate + NH4(+) [RHEA:15889]

Sub-pathway: UMP from orotate
Step 1 of 2: orotate phosphoribosyltransferase (EC 2.4.2.10). Genes: BELL_0237g00110 (A0A4Z1JMT1)
  orotidine 5'-phosphate + diphosphate = orotate + 5-phospho-alpha-D-ribose 1-diphosphate [RHEA:10380]

Not placed at a step:
Member: dihydroorotate oxidase (fumarate) (EC 1.3.98.1). Genes: BELL_0674g00010 (A0A4Z1JB11)
  (S)-dihydroorotate + fumarate = orotate + succinate [RHEA:30059]
Other members. Genes: BELL_0584g00010 (A0A4Z1JCF7), BELL_0061g00040 (A0A4Z1KBM2)
